Novobiocin biosynthesis - Legionella waltersii
KEGG pathway lwa00401
Organism: Legionella waltersii (Prokaryotes > Bacteria > other Gammaproteobacteria > Legionella)
Derived from the reference map by orthology, which does not show that the pathway is active here.
Class: Metabolism > Biosynthesis of other secondary metabolites

[Reactions]
L-Tyrosine <=> 3-(4-Hydroxyphenyl)pyruvate. L-Tyrosine + 2-Oxoglutarate <=> 3-(4-Hydroxyphenyl)pyruvate + L-Glutamate (R00734, EC 2.6.1.1, 2.6.1.9). Catalysed by aspartate aminotransferase: SAMEA4504053_0056; histidinol-phosphate aminotransferase: hisC (SAMEA4504053_1421), hisC-2 (SAMEA4504053_2241).
Prephenate => 3-(4-Hydroxyphenyl)pyruvate. Prephenate + NAD+ <=> 3-(4-Hydroxyphenyl)pyruvate + CO2 + NADH + H+ (R01728, EC 1.3.1.12). Catalysed by chorismate mutase / prephenate dehydrogenase: tyrA (SAMEA4504053_0509).
